One subsystem of AGORA2 Yersinia rohdei ATCC 43380, a genome-scale metabolic model of Yersinia rohdei ATCC 43380, version 2.01: 7 reactions and 12 genes.

1. Formate Dehydrogenase, EC 1.2.1.2
   Formate + NAD+ => CO2 + NADH  (cytosol)
   Genes: (g.2092.peg.1948 or g.2092.peg.2396) or g.2092.peg.3848 or g.2092.peg.3190 or g.2092.peg.3223 or g.2092.peg.3847

2. Glyoxylate synthase, reversible, EC 2.3.3.9
   CoA + H+ + L-malate <=> Acetyl-CoA + glyoxylate + H2O  (cytosol)
   Genes: 527004.3.2969_44.peg

3. Glyoxylate Oxidase
   glyoxylate + H2O + NAD+ => 2 H+ + NADH + oxalate(2-)  (cytosol)
   Genes: g.2092.peg.1009

4. Glycolate dehydrogenase (NAD), EC 1.1.1.26
   glyoxylate + H+ + NADH => glycolate + NAD+  (cytosol)
   Genes: ((g.2092.peg.1965 or g.2092.peg.3649) and (g.2092.peg.1965 or g.2092.peg.3649)) or (g.2092.peg.3649 or g.2092.peg.1965)

5. Glycolate Dehydrogenase (NADP), EC 1.1.1.79
   glyoxylate + H+ + NADPH => glycolate + NADP+  (cytosol)
   Genes: (g.2092.peg.3649 or g.2092.peg.1965) and (g.2092.peg.1965 or g.2092.peg.3649)

6. Glycerate Kinase, EC 2.7.1.165, 2.7.1.31
   ATP + D-glycerate => D-Glycerate 2-phosphate + ADP + H+  (cytosol)
   Genes: g.2092.peg.574

7. Phosphoglycolate Phosphatase, EC 3.1.3.18
   2-phosphonatoglycolate(3-) + H2O => glycolate + phosphate  (cytosol)
   Genes: g.2092.peg.867

Genes: g.2092.peg.1948, g.2092.peg.2396, g.2092.peg.3848, g.2092.peg.3190, g.2092.peg.3223, g.2092.peg.3847, g.2092.peg.1009, 527004.3.2969_44.peg, g.2092.peg.574, g.2092.peg.1965, g.2092.peg.3649, g.2092.peg.867

Subsystem: Glyoxylate and dicarboxylate metabolism